Peaxi162Scf00009g00023 targets (part 5 of 5)
Petunia axillaris, PlantRegMap

Method: promoter scan with the factor's binding motif, no further support

Genes with the motif in their promoter, continued:
Peaxi162Scf00701g00515, Peaxi162Scf00702g00048, Peaxi162Scf00702g00417, Peaxi162Scf00702g00611, Peaxi162Scf00703g00011, Peaxi162Scf00703g00025, Peaxi162Scf00703g00116, Peaxi162Scf00704g00006, Peaxi162Scf00705g00046, Peaxi162Scf00705g00052, Peaxi162Scf00705g00311, Peaxi162Scf00705g00612, Peaxi162Scf00706g00121, Peaxi162Scf00708g00039, Peaxi162Scf00710g00052, Peaxi162Scf00710g00414, Peaxi162Scf00710g00525, Peaxi162Scf00711g00214, Peaxi162Scf00711t00051, Peaxi162Scf00713g00214, Peaxi162Scf00713g00618, Peaxi162Scf00713g00619, Peaxi162Scf00713g00620, Peaxi162Scf00714g00013, Peaxi162Scf00714g00021,
Peaxi162Scf00714g00024, Peaxi162Scf00714g00057, Peaxi162Scf00714g00058, Peaxi162Scf00714g00122, Peaxi162Scf00714g00213, Peaxi162Scf00714g00217, Peaxi162Scf00714g00331, Peaxi162Scf00714g00334, Peaxi162Scf00714g00429, Peaxi162Scf00714g00432, Peaxi162Scf00714t00051, Peaxi162Scf00714t00053, Peaxi162Scf00714t00054, Peaxi162Scf00715g00039, Peaxi162Scf00715g00216, Peaxi162Scf00716g00019, Peaxi162Scf00716g00433, Peaxi162Scf00717t00021, Peaxi162Scf00718g00014, Peaxi162Scf00719g00517, Peaxi162Scf00720g00014, Peaxi162Scf00722g00019, Peaxi162Scf00722g00034, Peaxi162Scf00722g00412, Peaxi162Scf00722g00419,
Peaxi162Scf00722g00420, Peaxi162Scf00722t00021, Peaxi162Scf00723g00026, Peaxi162Scf00723g00420, Peaxi162Scf00723g00510, Peaxi162Scf00723g00515, Peaxi162Scf00723g00516, Peaxi162Scf00724g00047, Peaxi162Scf00724g00210, Peaxi162Scf00724g00713, Peaxi162Scf00725g00019, Peaxi162Scf00725g00411, Peaxi162Scf00725g00414, Peaxi162Scf00726g00007, Peaxi162Scf00732g00137, Peaxi162Scf00732g00138, Peaxi162Scf00732g00142, Peaxi162Scf00732g00251, Peaxi162Scf00732g00253, Peaxi162Scf00732g00317, Peaxi162Scf00732g00338, Peaxi162Scf00732g00435, Peaxi162Scf00732g00447, Peaxi162Scf00735g00513, Peaxi162Scf00736g00045,
Peaxi162Scf00736g00425, Peaxi162Scf00737g00005, Peaxi162Scf00738g00123, Peaxi162Scf00738g00218, Peaxi162Scf00739g00001, Peaxi162Scf00739g00014, Peaxi162Scf00739g00123, Peaxi162Scf00739g00425, Peaxi162Scf00739g00426, Peaxi162Scf00740g00124, Peaxi162Scf00740g00140, Peaxi162Scf00740g00244, Peaxi162Scf00740g00327, Peaxi162Scf00740g00328, Peaxi162Scf00740g00432, Peaxi162Scf00740g00543, Peaxi162Scf00740g00548, Peaxi162Scf00740g00556, Peaxi162Scf00740g10015, Peaxi162Scf00740t00001, Peaxi162Scf00740t00051, Peaxi162Scf00744g00014, Peaxi162Scf00744g00021, Peaxi162Scf00744g00026, Peaxi162Scf00744g00118,
Peaxi162Scf00744g00121, Peaxi162Scf00744g00222, Peaxi162Scf00744g00335, Peaxi162Scf00744g00336, Peaxi162Scf00744g00356, Peaxi162Scf00744g00358, Peaxi162Scf00745g00318, Peaxi162Scf00745g00320, Peaxi162Scf00745g00715, Peaxi162Scf00745g00716, Peaxi162Scf00745g00810, Peaxi162Scf00745g00841, Peaxi162Scf00745g00846, Peaxi162Scf00745g00860, Peaxi162Scf00745g00861, Peaxi162Scf00745g00865, Peaxi162Scf00746g00014, Peaxi162Scf00747g00120, Peaxi162Scf00748g00027, Peaxi162Scf00748g00038, Peaxi162Scf00750g00035, Peaxi162Scf00750g00056, Peaxi162Scf00750g00057, Peaxi162Scf00751g00066, Peaxi162Scf00751g00214,
Peaxi162Scf00751g00215, Peaxi162Scf00751g00316, Peaxi162Scf00751g00317, Peaxi162Scf00751t00061, Peaxi162Scf00752g00310, Peaxi162Scf00753g00014, Peaxi162Scf00753g00219, Peaxi162Scf00753g00220, Peaxi162Scf00753g00333, Peaxi162Scf00753g00411, Peaxi162Scf00755g00012, Peaxi162Scf00755g00019, Peaxi162Scf00755g00415, Peaxi162Scf00756g00431, Peaxi162Scf00757g00049, Peaxi162Scf00757g00315, Peaxi162Scf00757g00425, Peaxi162Scf00758g00018, Peaxi162Scf00758g00054, Peaxi162Scf00758g00214, Peaxi162Scf00759g00211, Peaxi162Scf00760g00021, Peaxi162Scf00760g00035, Peaxi162Scf00760g00122, Peaxi162Scf00760g00213,
Peaxi162Scf00760g00219, Peaxi162Scf00760g00224, Peaxi162Scf00760g10023, Peaxi162Scf00761g00079, Peaxi162Scf00762g00111, Peaxi162Scf00763g00048, Peaxi162Scf00763g00332, Peaxi162Scf00763t00041, Peaxi162Scf00764g00005, Peaxi162Scf00764g00111, Peaxi162Scf00764t00001, Peaxi162Scf00765g00314, Peaxi162Scf00767g00037, Peaxi162Scf00767g00111, Peaxi162Scf00767g00524, Peaxi162Scf00767g00611, Peaxi162Scf00768g00112, Peaxi162Scf00768g00114, Peaxi162Scf00768g00516, Peaxi162Scf00769g00001, Peaxi162Scf00769g00003, Peaxi162Scf00769g00011, Peaxi162Scf00770g00042, Peaxi162Scf00771g00216, Peaxi162Scf00772g00016,
Peaxi162Scf00772g00022, Peaxi162Scf00773g00063, Peaxi162Scf00773g00119, Peaxi162Scf00774g00007, Peaxi162Scf00774g00021, Peaxi162Scf00774g00022, Peaxi162Scf00774g00122, Peaxi162Scf00774g00226, Peaxi162Scf00774g00314, Peaxi162Scf00775g00035, Peaxi162Scf00775g00042, Peaxi162Scf00776g00224, Peaxi162Scf00776g00232, Peaxi162Scf00776g00233, Peaxi162Scf00777g00049, Peaxi162Scf00777g00053, Peaxi162Scf00778g00021, Peaxi162Scf00778g00313, Peaxi162Scf00779g00110, Peaxi162Scf00779g00111, Peaxi162Scf00779g00512, Peaxi162Scf00780t00061, Peaxi162Scf00782g00007, Peaxi162Scf00783g00010, Peaxi162Scf00783g00213,
Peaxi162Scf00783g00226, Peaxi162Scf00783g00325, Peaxi162Scf00783g00341, Peaxi162Scf00784g00031, Peaxi162Scf00784g00045, Peaxi162Scf00785g00015, Peaxi162Scf00785g00113, Peaxi162Scf00785g00317, Peaxi162Scf00786g00005, Peaxi162Scf00786g00012, Peaxi162Scf00786g00015, Peaxi162Scf00786g00018, Peaxi162Scf00786g00323, Peaxi162Scf00788g00012, Peaxi162Scf00788g00013, Peaxi162Scf00788g00218, Peaxi162Scf00789g00061, Peaxi162Scf00789g00218, Peaxi162Scf00789g00219, Peaxi162Scf00789g00411, Peaxi162Scf00789g00529, Peaxi162Scf00789g00619, Peaxi162Scf00790g00017, Peaxi162Scf00791g00011, Peaxi162Scf00793g00038,
Peaxi162Scf00793g00215, Peaxi162Scf00793g00342, Peaxi162Scf00793t00031, Peaxi162Scf00795g00039, Peaxi162Scf00795g00056, Peaxi162Scf00795t00021, Peaxi162Scf00796g00114, Peaxi162Scf00797g00115, Peaxi162Scf00798g00027, Peaxi162Scf00801g00216, Peaxi162Scf00801g00218, Peaxi162Scf00801g00219, Peaxi162Scf00801g00731, Peaxi162Scf00801t00071, Peaxi162Scf00802g00013, Peaxi162Scf00802g00030, Peaxi162Scf00802g00032, Peaxi162Scf00802g00130, Peaxi162Scf00802g00233, Peaxi162Scf00802g00239, Peaxi162Scf00803g00018, Peaxi162Scf00803g00051, Peaxi162Scf00803g00219, Peaxi162Scf00803g00313, Peaxi162Scf00803g00423,
Peaxi162Scf00803g00527, Peaxi162Scf00804g00015, Peaxi162Scf00804g00120, Peaxi162Scf00805g00021, Peaxi162Scf00807g00079, Peaxi162Scf00807g00217, Peaxi162Scf00808g00111, Peaxi162Scf00809g00410, Peaxi162Scf00809g00422, Peaxi162Scf00809t00021, Peaxi162Scf00811g00009, Peaxi162Scf00811g00111, Peaxi162Scf00811g00222, Peaxi162Scf00811g00441, Peaxi162Scf00811g00447, Peaxi162Scf00811t00041, Peaxi162Scf00813g00002, Peaxi162Scf00813g00005, Peaxi162Scf00813g00124, Peaxi162Scf00814g00013, Peaxi162Scf00814g00235, Peaxi162Scf00814g00242, Peaxi162Scf00815g00238, Peaxi162Scf00815g00311, Peaxi162Scf00815g00351,
Peaxi162Scf00815g00352, Peaxi162Scf00815t00031, Peaxi162Scf00816g00014, Peaxi162Scf00816g00023, Peaxi162Scf00816g00042, Peaxi162Scf00816g00052, Peaxi162Scf00817g00023, Peaxi162Scf00817g00116, Peaxi162Scf00818g00045, Peaxi162Scf00818g00118, Peaxi162Scf00818g00127, Peaxi162Scf00818g00216, Peaxi162Scf00818g00319, Peaxi162Scf00818g00322, Peaxi162Scf00818g00323, Peaxi162Scf00818g00326, Peaxi162Scf00818g00414, Peaxi162Scf00818g10014, Peaxi162Scf00820g00017, Peaxi162Scf00820g00046, Peaxi162Scf00820g00056, Peaxi162Scf00821g00111, Peaxi162Scf00821g00312, Peaxi162Scf00821g00315, Peaxi162Scf00822g00048,
Peaxi162Scf00822g00212, Peaxi162Scf00822g00314, Peaxi162Scf00822t00001, Peaxi162Scf00823g00003, Peaxi162Scf00823g00024, Peaxi162Scf00823g00217, Peaxi162Scf00824g00114, Peaxi162Scf00826g00022, Peaxi162Scf00827g00032, Peaxi162Scf00827g00042, Peaxi162Scf00827g00065, Peaxi162Scf00827g00410, Peaxi162Scf00827g00414, Peaxi162Scf00827g00511, Peaxi162Scf00827g00620, Peaxi162Scf00828g00013, Peaxi162Scf00828g00024, Peaxi162Scf00828g00116, Peaxi162Scf00828g00210, Peaxi162Scf00828g00316, Peaxi162Scf00828g00415, Peaxi162Scf00829g00016, Peaxi162Scf00832g00018, Peaxi162Scf00832g00315, Peaxi162Scf00834g00013,
Peaxi162Scf00835g00114, Peaxi162Scf00835g00332, Peaxi162Scf00835g00334, Peaxi162Scf00836g00219, Peaxi162Scf00838g00003, Peaxi162Scf00839g00013, Peaxi162Scf00839g00210, Peaxi162Scf00840g00009, Peaxi162Scf00840g00114, Peaxi162Scf00840g00115, Peaxi162Scf00840g00421, Peaxi162Scf00842g00111, Peaxi162Scf00842g00211, Peaxi162Scf00842g00322, Peaxi162Scf00842g00323, Peaxi162Scf00842g00420, Peaxi162Scf00843g00211, Peaxi162Scf00843g00220, Peaxi162Scf00845g00005, Peaxi162Scf00845g00006, Peaxi162Scf00845g00010, Peaxi162Scf00845g00027, Peaxi162Scf00845g00034, Peaxi162Scf00845g00116, Peaxi162Scf00845g00122,
Peaxi162Scf00845g00311, Peaxi162Scf00848g00012, Peaxi162Scf00848g00118, Peaxi162Scf00848g00217, Peaxi162Scf00848g00218, Peaxi162Scf00848g00224, Peaxi162Scf00850g00010, Peaxi162Scf00850g00415, Peaxi162Scf00851g00005, Peaxi162Scf00851g00031, Peaxi162Scf00851g00054, Peaxi162Scf00851g00425, Peaxi162Scf00852g00012, Peaxi162Scf00853g00008, Peaxi162Scf00853g00424, Peaxi162Scf00853g00434, Peaxi162Scf00854g00214, Peaxi162Scf00854g00221, Peaxi162Scf00855g00013, Peaxi162Scf00855g00210, Peaxi162Scf00855g00233, Peaxi162Scf00856g00116, Peaxi162Scf00856g00213, Peaxi162Scf00860g00023, Peaxi162Scf00860g00422,
Peaxi162Scf00861g00326, Peaxi162Scf00870g00003, Peaxi162Scf00870g00021, Peaxi162Scf00870g00217, Peaxi162Scf00870g00218, Peaxi162Scf00871g00047, Peaxi162Scf00872g00026, Peaxi162Scf00875g00019, Peaxi162Scf00876g00004, Peaxi162Scf00876g00022, Peaxi162Scf00876g00115, Peaxi162Scf00876g00431, Peaxi162Scf00876g00446, Peaxi162Scf00877g00142, Peaxi162Scf00878g00015, Peaxi162Scf00878g00026, Peaxi162Scf00878g00327, Peaxi162Scf00879g00019, Peaxi162Scf00882g00017, Peaxi162Scf00882g00218, Peaxi162Scf00883g00002, Peaxi162Scf00883g00007, Peaxi162Scf00883g00078, Peaxi162Scf00883g01014, Peaxi162Scf00886g00003,
Peaxi162Scf00888g00033, Peaxi162Scf00888g00113, Peaxi162Scf00888g00511, Peaxi162Scf00889g00024, Peaxi162Scf00890g00001, Peaxi162Scf00891g00120, Peaxi162Scf00891g00123, Peaxi162Scf00891g00126, Peaxi162Scf00892g00114, Peaxi162Scf00892g00121, Peaxi162Scf00892g00124, Peaxi162Scf00893g00432, Peaxi162Scf00893g00434, Peaxi162Scf00895g00113, Peaxi162Scf00895g00210, Peaxi162Scf00895g00211, Peaxi162Scf00896g00009, Peaxi162Scf00896g00011, Peaxi162Scf00896g00014, Peaxi162Scf00897g00013, Peaxi162Scf00897g00038, Peaxi162Scf00898g00011, Peaxi162Scf00899g00022, Peaxi162Scf00900g00011, Peaxi162Scf00900g00013,
Peaxi162Scf00901g00035, Peaxi162Scf00901g00111, Peaxi162Scf00901g00321, Peaxi162Scf00901g00417, Peaxi162Scf00901g00418, Peaxi162Scf00901g00419, Peaxi162Scf00904g00131, Peaxi162Scf00904g00215, Peaxi162Scf00904g00320, Peaxi162Scf00904g00326, Peaxi162Scf00904g00463, Peaxi162Scf00904g00467, Peaxi162Scf00906g00002, Peaxi162Scf00907g00023, Peaxi162Scf00907g00024, Peaxi162Scf00907g00121, Peaxi162Scf00907g00221, Peaxi162Scf00907g00226, Peaxi162Scf00907g10027, Peaxi162Scf00908g00011, Peaxi162Scf00909g00223, Peaxi162Scf00910g00220, Peaxi162Scf00911g00004, Peaxi162Scf00911g00110, Peaxi162Scf00911g00316,
Peaxi162Scf00912g00111, Peaxi162Scf00914g00315, Peaxi162Scf00914g00528, Peaxi162Scf00914g00530, Peaxi162Scf00915g00024, Peaxi162Scf00915g00025, Peaxi162Scf00915g00125, Peaxi162Scf00915g00255, Peaxi162Scf00916g00135, Peaxi162Scf00916g00219, Peaxi162Scf00918g00027, Peaxi162Scf00918g00415, Peaxi162Scf00919g00047, Peaxi162Scf00919g00313, Peaxi162Scf00919g00432, Peaxi162Scf00920g00411, Peaxi162Scf00921g00026, Peaxi162Scf00921g00138, Peaxi162Scf00921g00239, Peaxi162Scf00921g00259, Peaxi162Scf00922g00110, Peaxi162Scf00922g00317, Peaxi162Scf00924g00013, Peaxi162Scf00925g00013, Peaxi162Scf00925g00327,
Peaxi162Scf00926g00112, Peaxi162Scf00926g00519, Peaxi162Scf00927g00035, Peaxi162Scf00928g00033, Peaxi162Scf00928g00034, Peaxi162Scf00928g00126, Peaxi162Scf00928g00133, Peaxi162Scf00928g00242, Peaxi162Scf00928t00021, Peaxi162Scf00929g00071, Peaxi162Scf00929g00314, Peaxi162Scf00929g00413, Peaxi162Scf00929g00711, Peaxi162Scf00931g00036, Peaxi162Scf00931g00043, Peaxi162Scf00931g00119, Peaxi162Scf00933g00005, Peaxi162Scf00933g00023, Peaxi162Scf00934g00140, Peaxi162Scf00934g00146, Peaxi162Scf00934g00148, Peaxi162Scf00936g00015, Peaxi162Scf00936g00210, Peaxi162Scf00937g00119, Peaxi162Scf00937g00334,
Peaxi162Scf00938g00311, Peaxi162Scf00938g00313, Peaxi162Scf00939g00121, Peaxi162Scf00939g00126, Peaxi162Scf00940g00038, Peaxi162Scf00941g00114, Peaxi162Scf00942g00034, Peaxi162Scf00942g00037, Peaxi162Scf00942g00111, Peaxi162Scf00942g00121, Peaxi162Scf00942g00122, Peaxi162Scf00942g00123, Peaxi162Scf00943g00014, Peaxi162Scf00943g00310, Peaxi162Scf00943g00415, Peaxi162Scf00943g00417, Peaxi162Scf00943g00418, Peaxi162Scf00944g00011, Peaxi162Scf00944g00145, Peaxi162Scf00944g00154, Peaxi162Scf00945g00018, Peaxi162Scf00945g00023, Peaxi162Scf00945g00119, Peaxi162Scf00945g00121, Peaxi162Scf00946g00022,
Peaxi162Scf00947g00115, Peaxi162Scf00947g00116, Peaxi162Scf00948g00019, Peaxi162Scf00948g00223, Peaxi162Scf00949g00112, Peaxi162Scf00951g00330, Peaxi162Scf00951g00335, Peaxi162Scf00952g00014, Peaxi162Scf00952g00031, Peaxi162Scf00952g00315, Peaxi162Scf00953g00001, Peaxi162Scf00953g00119, Peaxi162Scf00953g00513, Peaxi162Scf00954g00224, Peaxi162Scf00955g00115, Peaxi162Scf00955g00214, Peaxi162Scf00955g00322, Peaxi162Scf00956g00016, Peaxi162Scf00956g00017, Peaxi162Scf00956g00310, Peaxi162Scf00957g00326, Peaxi162Scf00957g00328, Peaxi162Scf00958g00037, Peaxi162Scf00959g00013, Peaxi162Scf00959g00023,
Peaxi162Scf00959g00316, Peaxi162Scf00959g00322, Peaxi162Scf00959g00413, Peaxi162Scf00959g00414, Peaxi162Scf00959t00043, Peaxi162Scf00961g00012, Peaxi162Scf00961g00038, Peaxi162Scf00961g00312, Peaxi162Scf00962g00002, Peaxi162Scf00962g00019, Peaxi162Scf00965g00034, Peaxi162Scf00966g00122, Peaxi162Scf00968g00212, Peaxi162Scf00968g00312, Peaxi162Scf00970g00006, Peaxi162Scf00970g00159, Peaxi162Scf00970g00160, Peaxi162Scf00972g00007, Peaxi162Scf00973g00319, Peaxi162Scf00975t00001, Peaxi162Scf00976g00315, Peaxi162Scf00977g00002, Peaxi162Scf00977g00319, Peaxi162Scf00977t00001, Peaxi162Scf00978g00116,
Peaxi162Scf00979g00008, Peaxi162Scf00981g00021, Peaxi162Scf00981g00031, Peaxi162Scf00981g00214, Peaxi162Scf00981g00420, Peaxi162Scf00982g00017, Peaxi162Scf00983g00007, Peaxi162Scf00984g00245, Peaxi162Scf00984g00248, Peaxi162Scf00984g10021, Peaxi162Scf00985g00422, Peaxi162Scf00986g00227, Peaxi162Scf00987g00035, Peaxi162Scf00988g00019, Peaxi162Scf00988g00210, Peaxi162Scf00989g00015, Peaxi162Scf00990g00017, Peaxi162Scf00991g00113, Peaxi162Scf00991g00324, Peaxi162Scf00991t00031, Peaxi162Scf00992g00013, Peaxi162Scf00992g00027, Peaxi162Scf00993g00033, Peaxi162Scf00993t00031, Peaxi162Scf00995g00322,
Peaxi162Scf00995g00325, Peaxi162Scf00998g00012, Peaxi162Scf00998g00019, Peaxi162Scf01000g00004, Peaxi162Scf01002g00006, Peaxi162Scf01003g00012, Peaxi162Scf01003g00015, Peaxi162Scf01006g00312, Peaxi162Scf01007g00120, Peaxi162Scf01010g00010, Peaxi162Scf01010g00125, Peaxi162Scf01010g00129, Peaxi162Scf01011g00005, Peaxi162Scf01011g00213, Peaxi162Scf01012g00018, Peaxi162Scf01012g00020, Peaxi162Scf01012g00235, Peaxi162Scf01013g00124, Peaxi162Scf01018g00012, Peaxi162Scf01018t00001, Peaxi162Scf01019g00015, Peaxi162Scf01021g00023, Peaxi162Scf01021g00121, Peaxi162Scf01021g00124, Peaxi162Scf01024g00111,
Peaxi162Scf01026g00019, Peaxi162Scf01026g00260, Peaxi162Scf01026g00267, Peaxi162Scf01028g00001, Peaxi162Scf01028g00002, Peaxi162Scf01029g00011, Peaxi162Scf01029g00420, Peaxi162Scf01030t00001, Peaxi162Scf01032g00005, Peaxi162Scf01034g00011, Peaxi162Scf01035g00005, Peaxi162Scf01035g00220, Peaxi162Scf01038g00013, Peaxi162Scf01038g00134, Peaxi162Scf01038g00137, Peaxi162Scf01038g00142, Peaxi162Scf01038g00149, Peaxi162Scf01039g00110, Peaxi162Scf01041g00110, Peaxi162Scf01041g00311, Peaxi162Scf01042g00028, Peaxi162Scf01042g00111, Peaxi162Scf01049g00037, Peaxi162Scf01051g00002, Peaxi162Scf01051g00019,
Peaxi162Scf01051g00145, Peaxi162Scf01052g00017, Peaxi162Scf01052g00023, Peaxi162Scf01052g00114, Peaxi162Scf01054g00024, Peaxi162Scf01055g00117, Peaxi162Scf01056g00030, Peaxi162Scf01056g00113, Peaxi162Scf01057g00002, Peaxi162Scf01058g00001, Peaxi162Scf01058g00008, Peaxi162Scf01058g00012, Peaxi162Scf01058g00152, Peaxi162Scf01058g00159, Peaxi162Scf01058g00160, Peaxi162Scf01058g00161, Peaxi162Scf01060g00139, Peaxi162Scf01061g00134, Peaxi162Scf01062g00217, Peaxi162Scf01063g00111, Peaxi162Scf01063g00224, Peaxi162Scf01063g00225, Peaxi162Scf01064g00013, Peaxi162Scf01064g00021, Peaxi162Scf01064g00026,
Peaxi162Scf01064g00257, Peaxi162Scf01066g00002, Peaxi162Scf01067g00023, Peaxi162Scf01067g00112, Peaxi162Scf01067g00113, Peaxi162Scf01068g00314, Peaxi162Scf01068g00316, Peaxi162Scf01070g00226, Peaxi162Scf01071g00011, Peaxi162Scf01072g00049, Peaxi162Scf01073g00009, Peaxi162Scf01073g00115, Peaxi162Scf01077g00001, Peaxi162Scf01078g00001, Peaxi162Scf01079g00214, Peaxi162Scf01081g00020, Peaxi162Scf01086g00023, Peaxi162Scf01086g00028, Peaxi162Scf01086g00127, Peaxi162Scf01086g00141, Peaxi162Scf01087g00122, Peaxi162Scf01091g00018, Peaxi162Scf01093g00117, Peaxi162Scf01094g00002, Peaxi162Scf01097g00111,
Peaxi162Scf01097g00310, Peaxi162Scf01097g00312, Peaxi162Scf01099g00324, Peaxi162Scf01100g00009, Peaxi162Scf01102g00005, Peaxi162Scf01102g00015, Peaxi162Scf01105t00001, Peaxi162Scf01108g00213, Peaxi162Scf01108g00332, Peaxi162Scf01109g00003, Peaxi162Scf01110g00012, Peaxi162Scf01110g00217, Peaxi162Scf01112g00134, Peaxi162Scf01112g00136, Peaxi162Scf01113g00013, Peaxi162Scf01114g00011, Peaxi162Scf01114g00116, Peaxi162Scf01115g00115, Peaxi162Scf01121g00112, Peaxi162Scf01123g00018, Peaxi162Scf01123g00223, Peaxi162Scf01123g00232, Peaxi162Scf01124g00121, Peaxi162Scf01125g00111, Peaxi162Scf01128g00001,
Peaxi162Scf01130g00016, Peaxi162Scf01131g00007, Peaxi162Scf01131g00014, Peaxi162Scf01132g00017, Peaxi162Scf01132g00039, Peaxi162Scf01132g00138, Peaxi162Scf01132g00318, Peaxi162Scf01132g00319, Peaxi162Scf01132g00342, Peaxi162Scf01139g00005, Peaxi162Scf01141g00013, Peaxi162Scf01141g00126, Peaxi162Scf01142g00028, Peaxi162Scf01143g00003, Peaxi162Scf01147g00014, Peaxi162Scf01149g00017, Peaxi162Scf01149g00325, Peaxi162Scf01157g00006, Peaxi162Scf01157g00011, Peaxi162Scf01157g00311, Peaxi162Scf01158g00019, Peaxi162Scf01158g00042, Peaxi162Scf01160g00142, Peaxi162Scf01160g00150, Peaxi162Scf01161g00121,
Peaxi162Scf01161g00326, Peaxi162Scf01163g00012, Peaxi162Scf01163g00021, Peaxi162Scf01164g00006, Peaxi162Scf01164g00027, Peaxi162Scf01164g00128, Peaxi162Scf01165g00217, Peaxi162Scf01167g00016, Peaxi162Scf01167g00120, Peaxi162Scf01168g00117, Peaxi162Scf01169g00017, Peaxi162Scf01169g00018, Peaxi162Scf01172g00038, Peaxi162Scf01174g00006, Peaxi162Scf01175g00021, Peaxi162Scf01176g00120, Peaxi162Scf01176g00145, Peaxi162Scf01178g00016, Peaxi162Scf01178g00017, Peaxi162Scf01178g00116, Peaxi162Scf01181g00014, Peaxi162Scf01183g00125, Peaxi162Scf01184g00111, Peaxi162Scf01184g10017, Peaxi162Scf01191g00004,
Peaxi162Scf01192g00029, Peaxi162Scf01192g00316, Peaxi162Scf01194g00010, Peaxi162Scf01194g00013, Peaxi162Scf01194g00132, Peaxi162Scf01194g00136, Peaxi162Scf01194g00140, Peaxi162Scf01195g00116, Peaxi162Scf01196t00021, Peaxi162Scf01198g00024, Peaxi162Scf01198g00213, Peaxi162Scf01204g00126, Peaxi162Scf01205g00169, Peaxi162Scf01205g00177, Peaxi162Scf01205g00180, Peaxi162Scf01206g00025, Peaxi162Scf01208g00142, Peaxi162Scf01209g00012, Peaxi162Scf01211g00132, Peaxi162Scf01211g00135, Peaxi162Scf01211g10016, Peaxi162Scf01215g00003, Peaxi162Scf01215t00011, Peaxi162Scf01216g00003, Peaxi162Scf01216g00047,
Peaxi162Scf01216g00054, Peaxi162Scf01216g00058, Peaxi162Scf01216g00071, Peaxi162Scf01218g00002, Peaxi162Scf01218g00005, Peaxi162Scf01221g00042, Peaxi162Scf01226g00004, Peaxi162Scf01227g00007, Peaxi162Scf01233g00007, Peaxi162Scf01238g00003, Peaxi162Scf01238g00116, Peaxi162Scf01241g00014, Peaxi162Scf01242g00009, Peaxi162Scf01242g00032, Peaxi162Scf01242g00033, Peaxi162Scf01242g00120, Peaxi162Scf01242t00011, Peaxi162Scf01243g00019, Peaxi162Scf01246g00007, Peaxi162Scf01248g00213, Peaxi162Scf01248g00318, Peaxi162Scf01251g00013, Peaxi162Scf01254g00029, Peaxi162Scf01256g00222, Peaxi162Scf01256g00224,
Peaxi162Scf01256t00001, Peaxi162Scf01260g00117, Peaxi162Scf01270g00126, Peaxi162Scf01274g00012, Peaxi162Scf01277g00009, Peaxi162Scf01279g00022, Peaxi162Scf01279g00027, Peaxi162Scf01281g00001, Peaxi162Scf01281g00019, Peaxi162Scf01284g00022, Peaxi162Scf01287g00009, Peaxi162Scf01290g00012, Peaxi162Scf01290g00019, Peaxi162Scf01290g00028, Peaxi162Scf01290g00244, Peaxi162Scf01290g00247, Peaxi162Scf01290g00250, Peaxi162Scf01290g00252, Peaxi162Scf01290t00011, Peaxi162Scf01292g00031, Peaxi162Scf01294g00025, Peaxi162Scf01294g00037, Peaxi162Scf01294g00128, Peaxi162Scf01294g00318, Peaxi162Scf01298g00002,
Peaxi162Scf01302g00033, Peaxi162Scf01302g00034, Peaxi162Scf01302g00041, Peaxi162Scf01302g00045, Peaxi162Scf01309g00008, Peaxi162Scf01310g00029, Peaxi162Scf01311g00024, Peaxi162Scf01311g00123, Peaxi162Scf01312g00003, Peaxi162Scf01312g00019, Peaxi162Scf01312g00058, Peaxi162Scf01312g00064, Peaxi162Scf01312g00070, Peaxi162Scf01313g00009, Peaxi162Scf01313g00026, Peaxi162Scf01313g00230, Peaxi162Scf01313g10029, Peaxi162Scf01315g00114, Peaxi162Scf01317g00008, Peaxi162Scf01320g00002, Peaxi162Scf01327g00017, Peaxi162Scf01327g00121, Peaxi162Scf01327g00130, Peaxi162Scf01327g00136, Peaxi162Scf01329g00020,
Peaxi162Scf01333g00145, Peaxi162Scf01333g10014, Peaxi162Scf01336g00020, Peaxi162Scf01338g00001, Peaxi162Scf01340g00019, Peaxi162Scf01340g00219, Peaxi162Scf01343g00004, Peaxi162Scf01343g00111, Peaxi162Scf01343g00152, Peaxi162Scf01346g00003, Peaxi162Scf01346g00018, Peaxi162Scf01346g00216, Peaxi162Scf01347g00012, Peaxi162Scf01347g00135, Peaxi162Scf01350g00018, Peaxi162Scf01350g00019, Peaxi162Scf01350g00122, Peaxi162Scf01352g00002, Peaxi162Scf01352g00021, Peaxi162Scf01356g00004, Peaxi162Scf01363g00033, Peaxi162Scf01370g00024, Peaxi162Scf01372g00001, Peaxi162Scf01372g00033, Peaxi162Scf01372g00049,
Peaxi162Scf01376g00014, Peaxi162Scf01378g00115, Peaxi162Scf01385g00031, Peaxi162Scf01390g00030, Peaxi162Scf01390g00033, Peaxi162Scf01391g00114, Peaxi162Scf01392g00009, Peaxi162Scf01393g00017, Peaxi162Scf01405g00013, Peaxi162Scf01414g00011, Peaxi162Scf01414g00014, Peaxi162Scf01416g00120, Peaxi162Scf01419g00003, Peaxi162Scf01419g00004, Peaxi162Scf01419g00123, Peaxi162Scf01424g00014, Peaxi162Scf01426g00019, Peaxi162Scf01434g00014, Peaxi162Scf01434g00017, Peaxi162Scf01439g00001, Peaxi162Scf01444g00003, Peaxi162Scf01444g00013, Peaxi162Scf01445g00129, Peaxi162Scf01446g00005, Peaxi162Scf01446g00025,
Peaxi162Scf01447g00005, Peaxi162Scf01447g00022, Peaxi162Scf01455g00015, Peaxi162Scf01461g00001, Peaxi162Scf01464g00006, Peaxi162Scf01473g00127, Peaxi162Scf01479g00012, Peaxi162Scf01487g00006, Peaxi162Scf01492g00002, Peaxi162Scf01503g00017, Peaxi162Scf01503g00020, Peaxi162Scf01504g00001, Peaxi162Scf01506g00006, Peaxi162Scf01509g00010, Peaxi162Scf01509g00012, Peaxi162Scf01509g00013, Peaxi162Scf01514g00005, Peaxi162Scf01514g00020, Peaxi162Scf01514g00022, Peaxi162Scf01517g00132, Peaxi162Scf01530g00040, Peaxi162Scf01530g00048, Peaxi162Scf01533g00007, Peaxi162Scf01533g00025, Peaxi162Scf01539g00004,
Peaxi162Scf01544g00020, Peaxi162Scf01558g00012, Peaxi162Scf01560g00002, Peaxi162Scf01563g00005, Peaxi162Scf01569g00002, Peaxi162Scf01569g00009, Peaxi162Scf01571g00010, Peaxi162Scf01573g00010, Peaxi162Scf01574g00009, Peaxi162Scf01578g00018, Peaxi162Scf01591g00005, Peaxi162Scf01600g00016, Peaxi162Scf01600g00023, Peaxi162Scf01604g00017, Peaxi162Scf01604g00117, Peaxi162Scf01623g00017, Peaxi162Scf01629g00003, Peaxi162Scf01636g00023, Peaxi162Scf01642g00002, Peaxi162Scf01644g00002, Peaxi162Scf01650g00038, Peaxi162Scf01662g00005, Peaxi162Scf01662g00008, Peaxi162Scf01662g00013, Peaxi162Scf01694g00015,
Peaxi162Scf01694g00018, Peaxi162Scf01694g00020, Peaxi162Scf01698g00013, Peaxi162Scf01708g00004, Peaxi162Scf01719t00001, Peaxi162Scf01735g00010, Peaxi162Scf01736g00001, Peaxi162Scf01759g00005, Peaxi162Scf01809g00001, Peaxi162Scf01821g00020, Peaxi162Scf01826g00013, Peaxi162Scf01860g00003, Peaxi162Scf01876g00003, Peaxi162Scf01896g00001, Peaxi162Scf01896g00003, Peaxi162Scf01901g00005, Peaxi162Scf01979g00003, Peaxi162Scf02035g00005, Peaxi162Scf02035g00009, Peaxi162Scf02035g00014, Peaxi162Scf02085g00002, Peaxi162Scf02098g00011, Peaxi162Scf02098t00001, Peaxi162Scf02108g00011, Peaxi162Scf02113g00020,
Peaxi162Scf02118g00003, Peaxi162Scf02133g00004, Peaxi162Scf02133g00014, Peaxi162Scf02133g00016, Peaxi162Scf02133g00017, Peaxi162Scf02135g00002, Peaxi162Scf02135g00022, Peaxi162Scf02148g00023, Peaxi162Scf02201g00002, Peaxi162Scf02228g00005, Peaxi162Scf02538g00005, Peaxi162Scf02754g00013, Peaxi162Scf02777g00001, Peaxi162Scf03057g00005, Peaxi162Scf03254g00008, Peaxi162Scf03254g00012, Peaxi162Scf03258g00007, Peaxi162Scf03271g00006, Peaxi162Scf03271g00013, Peaxi162Scf03317g00001, Peaxi162Scf03375g00003, Peaxi162Scf03377g00003, Peaxi162Scf03393g00003, Peaxi162Scf03517g00004, Peaxi162Scf03529g00006,
Peaxi162Scf03603g00001, Peaxi162Scf03768g00001, Peaxi162Scf03779g00017, Peaxi162Scf03841g00002, Peaxi162Scf03880g00002, Peaxi162Scf03898g00003, Peaxi162Scf04031g00004, Peaxi162Scf08173g00001, Peaxi162Scf10385g00003, Peaxi162Scf12724g00014, Peaxi162Scf25743g00022, Peaxi162Scf25743g00029, Peaxi162Scf28863g00002, Peaxi162Scf29894g00004, Peaxi162Scf36127g00005, Peaxi162Scf39498g00005, Peaxi162Scf41243g00005, Peaxi162Scf48727g00001, Peaxi162Scf48856t00001, Peaxi162Scf57094g00002, Peaxi162Scf59410g00002, Peaxi162Scf68101g00002, Peaxi162Scf68293g00001, Peaxi162Scf69669g00006, Peaxi162Scf71174g00002,
Peaxi162Scf74350g00001, Peaxi162Scf74945g00001, Peaxi162Scf75650g00004
